Organism: Nitrogeniibacter mangrovi. Proteins placed by automatic annotation (unreviewed entries).

Sub-pathway: 2-oxobutanoate from L-threonine
Step 1 of 1: threonine ammonia-lyase (EC 4.3.1.19). Genes: ilvA (G3580_01915, A0A6C1B0Y2)
  L-threonine = 2-oxobutanoate + NH4(+) [RHEA:22108]

Sub-pathway: L-isoleucine from 2-oxobutanoate
Step 1 of 4: acetolactate synthase (EC 2.2.1.6). Genes: G3580_06380 (A0A6C1B367), ilvB (G3580_11450, A0A6C1B3H6), ilvN (G3580_06375, A0A6C1B521), ilvN (G3580_11445, A0A6C1B5W8)
  2 pyruvate + H(+) = (2S)-2-acetolactate + CO2 [RHEA:25249]
Step 2 of 4: ketol-acid reductoisomerase (NADP(+)) (EC 1.1.1.86); ketol-acid reductoisomerase [NAD(P)(+)] (EC 1.1.1.383). Genes: ilvC (G3580_06370, A0A6C1B1R9)
  (2R)-2,3-dihydroxy-3-methylbutanoate + NADP(+) = (2S)-2-acetolactate + NADPH + H(+) [RHEA:22068]
  (2R,3R)-2,3-dihydroxy-3-methylpentanoate + NADP(+) = (S)-2-ethyl-2-hydroxy-3-oxobutanoate + NADPH + H(+) [RHEA:13493]
Step 3 of 4: dihydroxy-acid dehydratase (EC 4.2.1.9). Genes: ilvD (G3580_03875, A0A6C1AZV2)
  (2R)-2,3-dihydroxy-3-methylbutanoate = 3-methyl-2-oxobutanoate + H2O [RHEA:24809]
  (2R,3R)-2,3-dihydroxy-3-methylpentanoate = (S)-3-methyl-2-oxopentanoate + H2O [RHEA:27694]
Step 4 of 4: branched-chain-amino-acid transaminase (EC 2.6.1.42). Genes: ilvE (G3580_00205, A0A6C1AXV1)
  L-isoleucine + 2-oxoglutarate = (S)-3-methyl-2-oxopentanoate + L-glutamate [RHEA:24801]
  L-leucine + 2-oxoglutarate = 4-methyl-2-oxopentanoate + L-glutamate [RHEA:18321]
  L-valine + 2-oxoglutarate = 3-methyl-2-oxobutanoate + L-glutamate [RHEA:24813]
Step 4 of 4: branched-chain-amino-acid transaminase (EC 2.6.1.42). Genes: ilvE (G3580_12200, A0A6C1B7P0)
  L-isoleucine + 2-oxoglutarate = (S)-3-methyl-2-oxopentanoate + L-glutamate [RHEA:24801]
  L-valine + 2-oxoglutarate = 3-methyl-2-oxobutanoate + L-glutamate [RHEA:24813]
  L-leucine + 2-oxoglutarate = 4-methyl-2-oxopentanoate + L-glutamate [RHEA:18321]

Pathway: L-isoleucine biosynthesis (amino-acid biosynthesis) in Nitrogeniibacter mangrovi.
